One subsystem of EMBL GEMs Janthinobacterium agaricidamnosum NBRC 102515 DSM 9628, a genome-scale metabolic model of Janthinobacterium agaricidamnosum NBRC 102515 DSM 9628: 11 reactions and 9 genes.
The model file names no subsystems; reactions are grouped by the subsystem or pathway that their identifiers have in BiGG, VMH, KEGG or MetaCyc, so a group may be only a fragment of its pathway.

1. 6-phosphogluconate dehydratase, EC 4.2.1.12
   6-Phospho-D-gluconate → 2-Dehydro-3-deoxy-D-gluconate 6-phosphate + H2O  (cytosol)
   Genes: WP_038498872.1

2. 2-dehydro-3-deoxy-phosphogluconate aldolase, EC 4.1.2.55
   2-Dehydro-3-deoxy-D-gluconate 6-phosphate → Glyceraldehyde 3-phosphate + Pyruvate  (cytosol)
   Genes: WP_038489912.1

3. Transaldolase, EC 2.2.1.2
   Glyceraldehyde 3-phosphate + Sedoheptulose 7-phosphate ⇌ D-Erythrose 4-phosphate + D-Fructose 6-phosphate  (cytosol)
   Genes: WP_038489898.1

4. Sedoheptulose 1,7-bisphosphate D-glyceraldehyde-3-phosphate-lyase, EC 4.1.2.13
   Sedoheptulose 1,7-bisphosphate ⇌ Dihydroxyacetone phosphate + D-Erythrose 4-phosphate  (cytosol)
   Genes: WP_038488459.1

5. Transketolase, EC 2.2.1.1
   D-Erythrose 4-phosphate + D-Xylulose 5-phosphate ⇌ D-Fructose 6-phosphate + Glyceraldehyde 3-phosphate  (cytosol)
   Genes: WP_038495800.1

6. Transketolase, EC 2.2.1.1
   Alpha-D-Ribose 5-phosphate + D-Xylulose 5-phosphate ⇌ Glyceraldehyde 3-phosphate + Sedoheptulose 7-phosphate  (cytosol)
   Genes: WP_038495800.1

7. Glucose 6-phosphate dehydrogenase, EC 1.1.1.49
   D-Glucose 6-phosphate + NADP+ ⇌ 6-phospho-D-glucono-1,5-lactone + H+ + NADPH  (cytosol)
   Genes: WP_038489903.1

8. Glucose 6 phosphate isomerase, EC 5.3.1.9
   D-Glucose 6-phosphate ⇌ Beta D glucose 6 phosphate  (cytosol)
   Genes: WP_038498869.1

9. Beta-D-Glucose-6-phosphate NADP+ 1-oxoreductase, EC 1.1.1.49
   NADP+ + Beta D glucose 6 phosphate → 6-phospho-D-glucono-1,5-lactone + H+ + NADPH  (cytosol)
   Genes: WP_038489903.1

10. Ribose-5-phosphate isomerase, EC 5.3.1.6
   Alpha-D-Ribose 5-phosphate ⇌ D-Ribulose 5-phosphate  (cytosol)
   Genes: WP_038489922.1

11. Ribulose 5-phosphate 3-epimerase, EC 5.1.3.1
   D-Ribulose 5-phosphate ⇌ D-Xylulose 5-phosphate  (cytosol)
   Genes: WP_038496521.1

Subsystem: Pentose phosphate pathway